Organism: Mus musculus (translated from human by orthology)

Regulation collected from pathway and interaction resources:
1. Ar (Androgen receptor) regulates transcription of [this gene product] [HTRIdb; PMID 20610535]
2. Binding partners, no direction known: Ube2d2 [HINT, SPIKE; PMID 29643511, 19549727]

Target: Rspry1
Identifier: Q8BVR6
Protein name: RING finger and SPRY domain-containing protein 1